Organism: Thomasclavelia ramosa DSM 1402. Proteins placed by automatic annotation (unreviewed entries).

Member: ribonucleoside-diphosphate reductase (EC 1.17.4.1). Genes: CLORAM_02107 (B0N686), CLORAM_02108 (B0N687)
  a 2'-deoxyribonucleoside 5'-diphosphate + [thioredoxin]-disulfide + H2O = a ribonucleoside 5'-diphosphate + [thioredoxin]-dithiol [RHEA:23252]

Pathway: DNA replication (genetic information processing) in Thomasclavelia ramosa DSM 1402.
